Organism: Solanum lycopersicum
Source: TomatoCyc table of 20230103 (computationally predicted pathway/genome database)

Steps:
1. 2 ATP + L-glutamine + hydrogen carbonate + H2O => L-glutamate + carbamoyl phosphate + 2 ADP + phosphate + 2 H+ (EC 6.3.5.5)
   enzyme: carbamoyl phosphate synthetase, encoded by Solyc03g115630.3, Solyc06g075340.5
2. L-aspartate + carbamoyl phosphate => H+ + N-carbamoyl-L-aspartate + phosphate (EC 2.1.3.2)
   enzyme: aspartate carbamoyltransferase, encoded by Solyc11g006350.1
3. H+ + N-carbamoyl-L-aspartate => (S)-dihydroorotate + H2O (EC 3.5.2.3)
   enzyme: dihydroorotase, encoded by Solyc02g072105.1
4. an electron-transfer quinone + (S)-dihydroorotate [in] => an electron-transfer quinol + orotate [in] (EC 1.3.5.2; location: inner membrane (sensu Gram-negative Bacteria))
   enzyme: dihydroorotate dehydrogenase, encoded by Solyc01g008290.3
5. 5-phospho-α-D-ribose 1-diphosphate + orotate => orotidine 5'-phosphate + diphosphate (EC 2.4.2.10)
   enzyme: orotate phosphoribosyltransferase, encoded by Solyc11g068830.2
6. orotidine 5'-phosphate + H+ => UMP + CO2 (EC 4.1.1.23)
   enzyme: orotidine-5'-phosphate decarboxylase, encoded by Solyc11g068830.2
7. ATP + UMP => ADP + UDP (EC 2.7.4.22, 2.7.4.14)
   enzyme: UMP kinase, encoded by Solyc01g088480.3, Solyc03g078080.5, Solyc03g083610.4, Solyc08g077300.3, Solyc09g008850.3
8. ATP + UDP => ADP + UTP (EC 2.7.4.6)
   no enzyme is linked to this step in the database
9. ATP + UTP + L-glutamine + H2O => 2 H+ + ADP + phosphate + CTP + L-glutamate (EC 6.3.4.2)
   enzyme: CTP synthetase, encoded by Solyc01g056850.3, Solyc01g079650.3, Solyc01g098530.3, Solyc01g161360.1, Solyc01g161530.1, Solyc02g082190.3, Solyc02g082560.1, Solyc02g084300.1, Solyc02g086410.3, Solyc02g088940.3, Solyc02g090040.3, Solyc06g016800.3
10. UDP + a reduced thioredoxin => dUDP + an oxidized thioredoxin + H2O (EC 1.17.4.1)
   no enzyme is linked to this step in the database
11. ATP + dUDP => ADP + dUTP (EC 2.7.4.6)
   enzyme: nucleoside-diphosphate kinase, encoded by Solyc12g049370.2, Solyc09g055420.1, Solyc08g077300.3, Solyc08g008340.4, Solyc06g075470.3, Solyc06g071960.4, Solyc03g110960.3, Solyc01g089970.3
12. dUTP + H2O => H+ + dUMP + diphosphate (EC 3.6.1.23, 3.6.1.9)
   enzyme: dUTP diphosphatase, encoded by Solyc01g097970.5, Solyc01g100030.5.1, Solyc04g080250.3, Solyc09g091420.4, Solyc08g083250.4, Solyc07g037960.1, Solyc07g037950.1, Solyc07g008570.3, Solyc07g008560.3, Solyc04g024643.2, Solyc04g024640.1
13. a 5,10-methylenetetrahydrofolate + dUMP => dTMP + a 7,8-dihydrofolate (EC 2.1.1.45)
   enzyme: thymidylate synthase, encoded by Solyc01g109830.3
14. ATP + dTMP => ADP + dTDP (EC 2.7.4.12, 2.7.4.13, 2.7.4.9)
   enzyme: dTMP kinase, encoded by Solyc05g053300.3, Solyc07g048010.4
15. ATP + dTDP => ADP + dTTP (EC 2.7.4.6)
   no enzyme is linked to this step in the database
16. H2O + CTP => H+ + phosphate + CDP (EC 3.6.1.15)
   enzyme: nucleoside-triphosphate phosphatase, encoded by Solyc03g118870.5, Solyc03g032120.3, Solyc01g108440.3
17. CDP + a reduced thioredoxin => dCDP + an oxidized thioredoxin + H2O (EC 1.17.4.1)
   enzyme: ribonucleoside-diphosphate reductase, encoded by Solyc04g051350.3, Solyc04g012060.3, Solyc02g094160.1, Solyc01g080210.3
18. ATP + dCDP => ADP + dCTP (EC 2.7.4.6)
   enzyme: nucleoside-diphosphate kinase, encoded by Solyc12g049370.2, Solyc09g055420.1, Solyc08g077300.3, Solyc08g008340.4, Solyc06g075470.3, Solyc06g071960.4, Solyc03g110960.3, Solyc01g089970.3

Genes (51): Solyc03g115630, Solyc06g075340, pyrB, Solyc02g072105, Solyc01g008290, Solyc11g068830, Solyc01g088480, Solyc03g078080, Solyc03g083610, Solyc08g077300, Solyc09g008850, Solyc01g056850, Solyc01g079650, Solyc01g098530, Solyc01g161360, Solyc01g161530, Solyc02g082190, Solyc02g082560, Solyc02g084300, Solyc02g086410, Solyc02g088940, Solyc02g090040, Solyc06g016800, Solyc12g049370, Solyc09g055420, Solyc08g008340, Solyc06g075470, Solyc06g071960, Solyc03g110960, NDK, Solyc01g097970, Solyc01g100030.5, Solyc04g080250, Solyc09g091420, Solyc08g083250, Solyc07g037960, Solyc07g037950, Solyc07g008570, Solyc07g008560, Solyc04g024643, Solyc04g024640, Solyc01g109830, Solyc05g053300, Solyc07g048010, Solyc03g118870, Solyc03g032120, Solyc01g108440, Solyc04g051350, Solyc04g012060, Solyc02g094160, Solyc01g080210

This is the pathway superpathway of pyrimidine deoxyribonucleotides de novo biosynthesis

Identifier: PWY-7211
Pathway class: Pyrimidine Deoxyribonucleotide De Novo Biosynthesis
Sub-pathways: UTP and CTP de novo biosynthesis; UMP biosynthesis I; superpathway of pyrimidine ribonucleotides de novo biosynthesis; pyrimidine deoxyribonucleotides de novo biosynthesis I
Linked pathways: L-glutamine -> L-glutamine biosynthesis I; L-aspartate -> L-aspartate biosynthesis

Summary (from the reference record of this pathway):
General Background Pyrimidine and purine nucleoside triphosphates are the activated precursors of DNA and RNA. The pyrimidine deoxyribonucleoside triphosphate dCTP and dTTP are incorporated into DNA while the ribonucleoside triphosphates CTP and UTP are incorporated into RNA. In addition, their diphosphates form activated derivatives of other molecules, such as UDP-α-D-glucose, CMP-3-deoxy-β-D-manno-octulosonate and dTDP-α-D-fucopyranose, for use in biosynthesis of polysaccharides, glycoproteins and phospholipids [PMID 9576794, 12369616, 16024685, 16669783]. In addition to de novo biosynthesis, salvage pathways reutilize exogenous free bases and nucleosides and some of the resulting pyrimidine nucleotides can enter the de novo biosynthesis pathways (see pyrimidine ribonucleosides salvage I, pyrimidine nucleobases salvage I and pyrimidine deoxyribonucleosides salvage). The de novo biosynthetic pathways consume relatively large amounts of high energy phosphate and reducing power, and thus organisms prefer to use salvage pathways when possible. However, the de novo biosynthetic pathways are necessary when exogenous precursors are limiting. In order to conserve resources, the de novo pathways are regulated both by allosteric enzymes and at the gene expression level. These essential, evolutionarily conserved biosynthetic and salvage pathways are found in both prokaryotes and eukaryotes. The pyrimidine nucleotide de novo biosynthetic pathway derives in part from the central metabolic precursors oxaloacetate and D-ribose 5-phosphate. L-aspartate, a precursor of pyrimidine ribonucleotides, is derived from oxaloacetate, which is generated in the TCA cycle. About This Pathway This superpathway illustrates the universal do novo biosynthetic route for producing pyrimidine ribonucleotides (CDP and UDP), and the most common route in which these ribonucleotides are converted to the deoxyribonucleotides, including the DNA-specific thymine deoxyribonucleoside triphosphate dTTP. This pathway is universal, and is found in archaea, bacteria, fungi, plants and animals. Deoxyribonucleotides are synthesized by reduction of ribonucleotides at the C2' position, which in this pathway is catalyzed by the rate-limiting enzyme EC 1.17.4.1, ribonucleoside-diphosphate reductase. Since this enzyme, which plays a central role in DNA replication and repair, can only perform the reduction of nucleoside-diphosphates, the conversion of the product of de novo biosynthesis, UMP, to a deoxyuridine form requires phosphorylation to UDP followed by reduction to dUDP. Likewise, reduction of the first cytidine-nucleotide that is formed de novo, CTP, to a deoxycytidine form requires dephosphorylation to CDP followed by reduction to dCDP. Formation of the DNA-specific end product dTTP requires reductive methylation of dUMP to dTMP by 5,10-methylenetetrahydropteroyl mono-L-glutamate catalyzed by thymidylate synthase (EC 2.1.1.45). The enzyme only accepts the mono-phosphorylated form dUMP. Thus, the first deoxyuridine nucleotide that is formed, dUDP, needs to be converted to the monophosphate form. This is done in two steps - phosphorylation to dUTP, followed by the removal of a diphosphate group, resulting in dUMP. Once dTMP is formed, two phosphorylations follow to form dTTP. The first step is catalyzed by the highly specific thymidylate kinase, while the second step is catalyzed by the broad substrate range enzyme nucleoside diphosphate kinase. In organisms that contain the enzyme dCTP deaminase (EC 3.5.4.13"), a second route forms dUMP from dCDP. dCDP is phosphorylated to dCTP, followed by deamination to dUTP and hydrolysis to dUMP (see pyrimidine deoxyribonucleotides de novo biosynthesis II).
